# Myosin light chain 3 (MYL3, UniProt P85100)

Organism: Bos taurus

## Function
Regulatory light chain of myosin. Does not bind calcium.

## Reactions it takes part in
Myosin light chain 3 => Myosin light chain 3 + Phosphate; catalysed by Myosin light chain kinase, smooth muscle